# SMC3
Organism: Homo sapiens
Evidence: text mining, prediction, high-throughput screens or automatic expansion of pathway diagrams; not curated as such by hand
Identifier: Q9UQE7
Protein name: Structural maintenance of chromosomes protein 3

Text-mined or predicted regulation:
- H2AX (Histone H2AX) acts on SMC3 [REACH; PMID 22743550]
- MDC1 (Mediator of DNA damage checkpoint protein 1) acts on SMC3 [REACH; PMID 22743550]
- PRKDC (DNA-dependent protein kinase catalytic subunit) acts on SMC3 [NetworKIN; PMID 17570479]
- TP53BP1 (TP53-binding protein 1) acts on SMC3 [REACH; PMID 22743550]
- AR (Androgen receptor) induces transcription of SMC3 [ExTRI; PMID 16637073, 22695118, 23417242]
- CTCF (Transcriptional repressor CTCF) induces transcription of SMC3 [ARACNe-GTEx, ExTRI, PAZAR, DoRothEA confidence D; PMID 24167291]
- E2F4 (Transcription factor E2F4) regulates transcription of SMC3 [HTRIdb, PAZAR, DoRothEA confidence D; PMID 17531812]
- IRF2 (Interferon regulatory factor 2) induces transcription of SMC3 [ExTRI; PMID 10082588]
- SFPQ (Splicing factor, proline- and glutamine-rich) induces transcription of SMC3 [ExTRI; PMID 22669741]
- TBX15 (T-box transcription factor TBX15) induces transcription of SMC3 [ExTRI; PMID 22669741]
- Transcription factors without a cited paper, each regulates transcription of SMC3: E2F1, EGR1, ETS1, FOXA1, HNF4A, MITF, STAT1, TFAP2C [PAZAR, DoRothEA confidence D]; EP300 [ENCODE-proximal]; GLYR1, TGIF2 [ReMap, DoRothEA confidence D]
- Phosphorylation at Ser886 by NEK6 [PhosphoNetworks]
- Phosphorylation at Ser1065 by ATM [KEA; PMID 17570479]; PRKDC [KEA; PMID 17570479]
- Phosphorylation at Ser1067 by ATM [KEA; PMID 17570479]; PRKDC [KEA; PMID 17570479]
- Phosphorylation at Ser1074 by TGFBR2 [PhosphoNetworks]
- Phosphorylation at Ser1081 by TGFBR2 [PhosphoNetworks]
- Phosphorylation at Ser1083 by H2AX [REACH; PMID 22743550]; MDC1 [REACH; PMID 22743550]; TP53BP1 [REACH; PMID 22743550]; PRKDC [KEA; PMID 17570479]
- Phosphorylation at Ser1116 by TGFBR2 [PhosphoNetworks]